L-valine degradation in Anopheles melas

Class: Amino-acid degradation. Proteins placed by automatic annotation (unreviewed entries).

Member: 3-hydroxyisobutyrate dehydrogenase (EC 1.1.1.31). Genes: AMEC007618 (A0A182TSP7)
  3-hydroxy-2-methylpropanoate + NAD(+) = 2-methyl-3-oxopropanoate + NADH + H(+) [RHEA:17681]
Member: 3-hydroxyisobutyryl-CoA hydrolase (EC 3.1.2.4). Genes: AMEC008718 (A0A182TUV5)
  3-hydroxy-2-methylpropanoyl-CoA + H2O = 3-hydroxy-2-methylpropanoate + CoA + H(+) [RHEA:20888]
